MapMan bin: Protein homeostasis > ubiquitin-proteasome system > ubiquitin-fold protein deconjugation > RUB deconjugation > COP9 signalosome complex > component CSN2
Species: Trochodendron aralioides
Database: MapMan bin assignment (PLAZA 5.0)
Identifier: 19.2.3.3.1.2
Parent bin: Protein homeostasis > ubiquitin-proteasome system > ubiquitin-fold protein deconjugation > RUB deconjugation > COP9 signalosome complex

Genes assigned to this bin (1):
- TAR623G0430
